PLC beta mediated events

Organism: Xenopus tropicalis
Source: Reactome R-XTR-112043

Inferred computationally, by protein orthology, from the curated human pathway; names of forms and residue numbers follow that pathway's proteins.

Evidence (PubMed): 9218123, 16183910, 1335363

Parent pathway: G-protein mediated events
Child pathways:
- Ca-dependent events

Steps (the source gives no order):

Reaction 1: Inactivation of PLC beta
Equation: H2O [cytosol] + Activated PLC beta 1/4 [plasma membrane] => PLC-beta [cytosol] + Pi [cytosol] + G-protein alpha:GDP [plasma membrane]
Where:
  Activated PLC beta 1/4 = complex of PLC-beta, G protein alpha:GTP complex
  PLC-beta = any of PLCB1, PLCB2, PLCB3, PLCB4
  G protein alpha:GTP complex = complex of G-protein alpha (q/11/14/15), GTP
  G-protein alpha (q/11/14/15) = any of GNA11, GNA14, GNAQ
  G-protein alpha:GDP = complex of GDP, G-protein alpha (q/11/14/15)
Evidence (PubMed): 1322796

Reaction 2: PIP2 hydrolysis
Equation: H2O [cytosol] + PIP2 [plasma membrane] => DAGs [plasma membrane] + IP3 [cytosol]
Catalysed by: Activated PLC beta 1/4 [plasma membrane], phosphatidylinositol-4,5-bisphosphate phospholipase C activity (EC 3.1.4.11)
Where:
  PIP2 = 1-phosphatidyl-1D-myo-inositol 4,5-bisphosphate(5-)
  DAGs = diglyceride
  IP3 = 1D-myo-inositol 1,4,5-trisphosphate(6-)
Evidence (PubMed): 11118617

Members (sub-pathways included) (26): adcy1, adcy4, adcy5, adcy6, adcy7, adcy8, dnajc27, gna11, gna14, gnaq, grk3, mapk1, pde1a, pde1b, pla2g4a, plcb1, plcb2, plcb3, plcb4, prkaca, prkar1a, prkar1b, prkar2a, prkar2b, prkcd, prkcg